External stimuli response > pathogen > defense mechanisms > systemic acquired resistance (SAR) > regulatory protein (NPR1)
Calamus simplicifolius, MapMan bin assignment (PLAZA 5.0)

Identifier: 26.9.3.1.1
Parent bin: External stimuli response > pathogen > defense mechanisms > systemic acquired resistance (SAR)

Genes assigned to this bin (3):
- CALSI_Maker00031905
- CALSI_Maker00036508
- CALSI_Maker00032659
